Organism: Erigeron canadensis
Source: MapMan bin assignment (PLAZA 5.0)

Catalytic component CDKC-1/CTK1 (3):
ECA233G1091 ECA232G3278 ECA232G3123

T-class cyclin regulatory component (2):
ECA246G5101, ECA240G3474

MapMan bin: RNA biosynthesis > RNA polymerase II-dependent transcription > RNA polymerase-II phosphorylation/dephosphorylation > CTDK-I protein kinase complex
Identifier: 15.3.2.1
Parent bin: RNA biosynthesis > RNA polymerase II-dependent transcription > RNA polymerase-II phosphorylation/dephosphorylation
Child terms with annotated genes: RNA biosynthesis > RNA polymerase II-dependent transcription > RNA polymerase-II phosphorylation/dephosphorylation > CTDK-I protein kinase complex > catalytic component CDKC-1/CTK1 (3); RNA biosynthesis > RNA polymerase II-dependent transcription > RNA polymerase-II phosphorylation/dephosphorylation > CTDK-I protein kinase complex > T-class cyclin regulatory component (2)
